Protein homeostasis > ubiquitin-proteasome system > ubiquitin-fold protein deconjugation > RUB deconjugation > deneddylase activities > hydrolase (UCH1/2)
Spirodela polyrhiza, MapMan bin assignment (MapMan store resource 545)

Identifier: 19.2.3.3.2.1
Parent bin: Protein homeostasis > ubiquitin-proteasome system > ubiquitin-fold protein deconjugation > RUB deconjugation > deneddylase activities

Genes assigned to this bin (1):
- spipo0g0148400
